Roseitalea-porphyridii (paromita98/RECONSTRUCTION-OF-GENOME-SCALE-METABOLIC-MODEL): photorespiration
Organism: Roseitalea porphyridii
6 reactions and 3 genes.

1. Glycolate:NAD+ oxidoreductase (rxn00512_c0), EC 1.1.1.26
   NAD + Glycolate -> H+ + Glyoxalate + NADH  (cytosol)
   Genes: NZ_CP036532_1_685744_686721
   KEGG R00717; MetaNetX MNXR100331

2. L-Serine:glyoxylate aminotransferase (rxn00424_c0), EC 2.6.1.45
   Glyoxalate + L-Serine <-> Glycine + Hydroxypyruvate  (cytosol)
   KEGG R00588; MetaNetX MNXR104361

3. 5,10-Methylenetetrahydrofolate:glycine hydroxymethyltransferase (rxn00692_c0), EC 2.1.2.1
   H2O + Glycine + 5-10-Methylenetetrahydrofolate <-> L-Serine + Tetrahydrofolate  (cytosol)
   Genes: NZ_CP036532_1_1422956_1424215
   KEGG R00945; MetaNetX MNXR100142

4. 5,10-methylenetetrahydromethanopterin:glycine hydroxymethyltransferase (rxn15964_c0), EC 2.1.2.1
   L-Serine + H4MPT -> H2O + Glycine + 5,10-Methylenetetrahydromethanopterin  (cytosol)
   Genes: NZ_CP036532_1_1422956_1424215

5. D-Glycerate:NAD+ 2-oxidoreductase (rxn01011_c0), EC 1.1.1.26
   NAD + Glycerate <-> H+ + NADH + Hydroxypyruvate  (cytosol)
   Genes: NZ_CP036532_1_685744_686721
   KEGG R01388; MetaNetX MNXR100325

6. ATP:(R)-glycerate 2-phosphotransferase (rxn08647_c0), EC 2.7.1.165
   ATP + Glycerate -> H+ + ADP + 2-Phospho-D-glycerate  (cytosol)
   Genes: NZ_CP036532_1_2638865_2637639
   KEGG R08572; MetaNetX MNXR100329